Organism: Coccomyxa subellipsoidea C-169
Source: CsubellipsoideaCyc 1.0 (computationally predicted pathway/genome database)

Reactions in order:
1. an acetoacetyl-[acp] + NADPH + H+ => a (3R)-3-hydroxybutanoyl-[acp] + NADP+ (EC 2.3.1.86, 2.3.1.85, 1.1.1.100)
   enzyme: acetoacetyl-[acyl-carrier protein] reductase, encoded by 47508, 62958, 42572; evidence: computational
2. a (3R)-3-hydroxybutanoyl-[acp] => H2O + a (2E)-but-2-enoyl-[acp] (EC 2.3.1.86, 2.3.1.85, 4.2.1.59)
   enzyme: (3R)-3-hydroxybutanoyl-[acyl-carrier-protein] hydratase, encoded by 47508, 53697, 42572; evidence: computational
3. a (2E)-but-2-enoyl-[acp] + NADH + H+ => a butanoyl-[acp] + NAD+ (EC 1.3.1.9)
   enzyme: crotonyl-[acp] reductase, encoded by 65820; evidence: computational
4. a butanoyl-[acp] + a malonyl-[acp] + H+ => a 3-oxohexanoyl-[acp] + CO2 + a soluble [acyl-carrier protein] (EC 2.3.1.41)
   no enzyme is linked to this step in the database
5. a 3-oxohexanoyl-[acp] + NADPH + H+ => a (3R)-3-hydroxyhexanoyl-[acp] + NADP+ (EC 2.3.1.86, 2.3.1.85, 1.1.1.100)
   no enzyme is linked to this step in the database
6. a (3R)-3-hydroxyhexanoyl-[acp] => a (2E)-hex-2-enoyl-[acp] + H2O (EC 2.3.1.86, 2.3.1.85, 4.2.1.59)
   enzyme: (3R)-3-hydroxyhexanoyl-[acyl-carrier protein] dehydratase, encoded by 47508, 42572; evidence: computational
7. a (2E)-hex-2-enoyl-[acp] + NADH + H+ => a hexanoyl-[acp] + NAD+ (EC 1.3.1.9)
   enzyme: trans hex-2-enoyl-[acp]-reductase, encoded by 65820; evidence: computational
8. a hexanoyl-[acp] + a malonyl-[acp] + H+ => a 3-oxooctanoyl-[acp] + CO2 + a soluble [acyl-carrier protein] (EC 2.3.1.41)
   no enzyme is linked to this step in the database
9. a 3-oxooctanoyl-[acp] + NADPH + H+ => a (3R)-3-hydroxyoctanoyl-[acp] + NADP+ (EC 2.3.1.86, 2.3.1.85, 1.1.1.100)
   no enzyme is linked to this step in the database
10. a (3R)-3-hydroxyoctanoyl-[acp] => a (2E)-oct-2-enoyl-[acp] + H2O (EC 2.3.1.86, 2.3.1.85, 4.2.1.59)
   enzyme: (3R)-3-hydroxyoctanoyl-[acyl-carrier protein] dehydratase, encoded by 47508, 42572; evidence: computational
11. a (2E)-oct-2-enoyl-[acp] + NADH + H+ => an octanoyl-[acp] + NAD+ (EC 1.3.1.9)
   enzyme: trans oct-2-enoyl-[acp] reductase, encoded by 65820; evidence: computational
12. an octanoyl-[acp] + a malonyl-[acp] + H+ => a 3-oxodecanoyl-[acp] + CO2 + a soluble [acyl-carrier protein] (EC 2.3.1.41)
   no enzyme is linked to this step in the database
13. a 3-oxodecanoyl-[acp] + NADPH + H+ => a (3R)-3-hydroxydecanoyl-[acp] + NADP+ (EC 2.3.1.86, 2.3.1.85, 1.1.1.100)
   no enzyme is linked to this step in the database
14. a (3R)-3-hydroxydecanoyl-[acp] => a (2E)-dec-2-enoyl-[acp] + H2O (EC 2.3.1.86, 2.3.1.85, 4.2.1.59)
   enzyme: 3-hydroxydecanoyl-[acp] dehydrase, encoded by 47508, 42572; evidence: computational
15. a (2E)-dec-2-enoyl-[acp] + NADH + H+ => a decanoyl-[acp] + NAD+ (EC 1.3.1.9)
   enzyme: trans-Δ2-decenoyl-[acp]-reductase, encoded by 65820; evidence: computational
16. a decanoyl-[acp] + a malonyl-[acp] + H+ => a 3-oxododecanoyl-[acp] + CO2 + a soluble [acyl-carrier protein] (EC 2.3.1.41)
   no enzyme is linked to this step in the database
17. a 3-oxododecanoyl-[acp] + NADPH + H+ => a (3R)-3-hydroxydodecanoyl-[acp] + NADP+ (EC 2.3.1.86, 2.3.1.85, 1.1.1.100)
   no enzyme is linked to this step in the database
18. a (3R)-3-hydroxydodecanoyl-[acp] [cytosol] => a (2E)-dodec-2-enoyl-[acp] [cytosol] + H2O [cytosol] (EC 2.3.1.86, 2.3.1.85, 4.2.1.59)
   enzyme: (3R)-3-hydroxydodecanoyl-[acyl-carrier protein] dehydratase, encoded by 47508, 42572; evidence: computational
19. a (2E)-dodec-2-enoyl-[acp] + NADH + H+ => a dodecanoyl-[acp] + NAD+ (EC 1.3.1.9)
   enzyme: trans dodec-2-enoyl-[acp] reductase, encoded by 65820; evidence: computational
20. a dodecanoyl-[acp] + a malonyl-[acp] + H+ => a 3-oxotetradecanoyl-[acp] + CO2 + a soluble [acyl-carrier protein] (EC 2.3.1.86, 2.3.1.85, 2.3.1.41)
   no enzyme is linked to this step in the database
21. a 3-oxotetradecanoyl-[acp] + NADPH + H+ => a (3R)-3-hydroxytetradecanoyl-[acp] + NADP+ (EC 2.3.1.86, 2.3.1.85, 1.1.1.100)
   no enzyme is linked to this step in the database
22. a (3R)-3-hydroxytetradecanoyl-[acp] => a (2E)-tetradec-2-enoyl-[acp] + H2O (EC 2.3.1.86, 2.3.1.85, 4.2.1.59)
   enzyme: (3R)-3-hydroxymyristoyl-[acyl-carrier protein] dehydratase, encoded by 47508, 42572; evidence: computational
23. a (2E)-tetradec-2-enoyl-[acp] + NADH + H+ => a myristoyl-[acp] + NAD+ (EC 1.3.1.9)
   enzyme: trans tetradec-2-enoyl-[acp] reductase, encoded by 65820; evidence: computational
24. a myristoyl-[acp] + a malonyl-[acp] + H+ => a 3-oxohexadecanoyl-[acp] + CO2 + a soluble [acyl-carrier protein] (EC 2.3.1.41)
   no enzyme is linked to this step in the database
25. a 3-oxohexadecanoyl-[acp] + NADPH + H+ => a (3R)-3-hydroxyhexadecanoyl-[acp] + NADP+ (EC 2.3.1.86, 2.3.1.85, 1.1.1.100)
   no enzyme is linked to this step in the database
26. a (3R)-3-hydroxyhexadecanoyl-[acp] => H2O + a (2E)-hexadec-2-enoyl-[acp] (EC 2.3.1.86, 2.3.1.85, 4.2.1.59)
   enzyme: (3R)-3-hydroxypalmitoyl-[acyl-carrier protein] dehydratase, encoded by 47508, 42572; evidence: computational
27. a (2E)-hexadec-2-enoyl-[acp] + NADH + H+ => a palmitoyl-[acp] + NAD+ (EC 1.3.1.9)
   enzyme: trans hexadecenoyl-[acp] reductase, encoded by 65820; evidence: computational
28. a palmitoyl-[acp] + H2O => palmitate + a soluble [acyl-carrier protein] + H+ (EC 3.1.2.14)
   enzyme: palmitoyl-[acyl-carrier-protein] hydrolase, encoded by 47508, 42572; evidence: computational
29. palmitate + coenzyme A + ATP => palmitoyl-CoA + diphosphate + AMP (EC 6.2.1.3)
   enzyme: palmitate-CoA ligase, encoded by 60008, 28164, 54565; evidence: computational
30. a dodecanoyl-[acp] + H2O => a soluble [acyl-carrier protein] + laurate + H+ (EC 3.1.2.21)
   no enzyme is linked to this step in the database
   follows step 19
31. laurate + coenzyme A + ATP => lauroyl-CoA + diphosphate + AMP (EC 6.2.1.3)
   no enzyme is linked to this step in the database

Genes (24): 47508, 62958, 42572, 53697, 65820, 60008, 28164, 54565, 42882, 25540, 53333, 33281, 53334, 66711, 46287, 31421, 58181, 44339, 58178, 58179, 49000, 1836, 54281, 57700

The pathway described above is: palmitate biosynthesis II (bacteria and plants)

Identifier: PWY-5971
Synonyms: palmitic acid biosynthesis; de novo lipogenesis
Pathway class: Palmitate Biosynthesis
Part of: superpathway of fatty acid biosynthesis II (plant)
Linked pathways: a palmitoyl-[acp] -> stearate biosynthesis II (bacteria and plants); an octanoyl-[acp] -> lipoate biosynthesis and incorporation I; an acetoacetyl-[acp] -> fatty acid biosynthesis initiation I
Evidence: curator inference

Summary:
Supporting evidence for this pathway in Coccomyxa subellipsoidea C-169: This pathway is on the list of Ubiquitous Plant Pathways, which includes pathways that are thought to be present in all or most land plants. 

Summary from MetaCyc:

General Background

Fatty acids are key building blocks for the phospholipid components of cell membranes. They are also determinants of intracellular communication in the form of lipid second messengers [PMID 11094259] and protein modification, where fatty acyl moieties of proteins modify their location and function [PMID 10446384].

Palmitate is one of the most common saturated fatty acids found in animals and plants. It was discovered by Edmond Fremy in 1840 in saponified palm oil, of which it is a major component, and hence its name. Palmitate is synthesized by stepwise condensation of C2 units to a growing acyl chain. Each elongation cycle results in the addition of two carbons to the acyl chain, and consists of four separate reactions. The first step is the condensation of a C2 unit with the nascent [acp]-bound acyl, forming a a 3-oxoacyl-[acyl-carrier protein] and releasing CO2. This step is followed by reduction to a (3R)-3-hydroxyacyl-[acyl-carrier protein], dehydration to a trans-2-enoyl-[acyl-carrier protein], and a final reduction to form the elongated fatty acid-[acp]. This chain of event repeats itself several times, until the final product, a palmitoyl-[acp], is formed.

There are two basic types of fatty acid biosynthesis systems, named type I and type II. The type I system is found in animals and lower eukaryotes. The mammalian system consists of a single gene product that contains all of the reaction centers required to produce a fatty acid (see fatty acid synthase from Homo sapiens), while the system of lower eukaryotes (such as yeast) consists of two genes, whose polypeptide products combine to form a multifunctional complex (see fatty acid synthase from Saccharomyces cerevisiae). The pathway catalyzed by the type I systems is available at palmitate biosynthesis (cytoplasm).

Type II systems are found in bacteria, plants [PMID 15952903], parasites of the Apicomplexa phylum [PMID 17112527] and mitochondria [PMID 12882974, 12654921]. The reactions in these systems are catalyzed by a series of individual soluble proteins that are each encoded by a discrete gene, and the pathway intermediates are transferred between the enzymes as thioesters of a soluble [acyl-carrier protein].

Unlike the type I system that accepts malonyl-CoA as the source of the two-carbon units, the type II systems accept only a malonyl-[acp]. The final product of the pathway is palmitoyl group bound to the acyl-carrier protein. It is released from the [acp] moiety and converted to a free acid or a CoA-derivative.

In plant systems palmitoyl-[acp] is often extended to form stearoyl-[acp] (see stearate biosynthesis II (bacteria and plants)). Thus, in most plants the primary products of fatty acid biosynthesis are both palmitoyl-[acp] (16:0-ACP) and stearoyl-[acp] (18:0-ACP). In addition, the enzyme stearoyl-[acp] 9-desaturase, which is ubiquitous in plants, introduces the first double bond in stearoyl-[acp] (while still bound to ACP), producing oleoyl-acp. The palmitate and oleate products can either be utilized within the plastid for lipid assembly and further desaturation, or exported to allow further desaturation in the endoplasmic reticulum, as well as incorporation into lipids. The fatty acids that are exported out of the chloroplast are first cleaved from ACP by thioesterases, followed by activation to fatty acyl-CoAs by an outer envelope AT1G77590 activity. Once activated to acyl-CoAs, they are exported to the endoplasmic reticulum [PMID 14973169].
